Organism: Digitaria exilis
Source: MapMan bin assignment (PLAZA 5.0)

Genes assigned to this bin (8):
Dexi9A01G0042220, Dexi9A01G0049620, Dexi7B01G0016070, Dexi7A01G0015290, Dexi9B01G0041350, Dexi9A01G0029560, Dexi9B01G0049150, Dexi9B01G0028440

MapMan bin: Amino acid metabolism > degradation > branched-chain amino acid > branched-chain aminotransferase (BCAT)
Identifier: 4.2.7.1
Parent bin: Amino acid metabolism > degradation > branched-chain amino acid
